spermine and spermidine degradation II in Undaria pinnatifida
Subsystem of phaeogem Undaria pinnatifida, a genome-scale metabolic model of Undaria pinnatifida. It holds 5 reactions and 1 gene.

1. Spermidine:(acceptor) oxidoreductase
   spermidine + dioxygen + H2O → propane-1,3-diamine + 4-aminobutanal + hydrogen peroxide  (cytosol)
   Genes: UNPIN0299CG0100

2. rxn05118
   4-aminobutanal ⇌ 1-pyrroline + H2O  (cytosol)

3. RXN-6421
   dioxygen + H2O + spermine → N-(3-aminopropyl)-4-aminobutanal + propane-1,3-diamine + hydrogen peroxide  (cytosol)
   Genes: UNPIN0299CG0100

4. RXN-6424
   N-(3-aminopropyl)-4-aminobutanal → 1-(3-aminopropyl)-pyrrolinium + H2O  (cytosol)

5. RXN-6425
   1-(3-aminopropyl)-pyrrolinium → H+ + 1,5-diazabicyclononane  (cytosol)